MapMan bin: Cellular respiration > oxidative phosphorylation > ATP synthase complex > peripheral MF1 subcomplex > subunit epsilon
Species: Gossypium hirsutum
Database: MapMan bin assignment (PLAZA 5.0)
Identifier: 2.4.6.2.6
Parent bin: Cellular respiration > oxidative phosphorylation > ATP synthase complex > peripheral MF1 subcomplex

Genes assigned to this bin (4):
- Gohir.A11G055200
- Gohir.A12G001600
- Gohir.D11G059000
- Gohir.D12G001400
